Organism: Rattus norvegicus (translated from human by orthology)
Evidence: text mining, prediction, high-throughput screens or automatic expansion of pathway diagrams; not curated as such by hand

Text-mined or predicted regulation:
Transcription factors without a cited paper, each regulates transcription of [this gene product]: A0A8I5ZMQ8, Ets1, Foxa1, Gata2, Gata3, Runx1, Tfap2c [PAZAR, DoRothEA confidence D]; Hnf4a [HOCOMOCO, JASPAR, PAZAR, DoRothEA confidence C]

Target: Fam234b
Identifier: A0A8I6ASE9